# Vesicle trafficking > autophagosome formation > cargo recruitment > ATI3 autophagic adapter protein

Organism: Arabidopsis thaliana
Source: MapMan bin assignment (Mercator4 X4, Ensembl Plants 39)

Genes assigned to this bin (4):
- AT2G16575 (mucin)
- AT1G73130 (mucin)
- AT1G17780 (uncharacterized protein)
- AT2G31130 (uncharacterized protein)

Identifier: 22.5.4.4
Parent bin: Vesicle trafficking > autophagosome formation > cargo recruitment
